One subsystem of EMBL GEMs Virgibacillus dokdonensis Marseille P2545, a genome-scale metabolic model of Virgibacillus dokdonensis Marseille P2545: 19 reactions and 14 genes.
The model file names no subsystems; reactions are grouped by the subsystem or pathway that their identifiers have in BiGG, VMH, KEGG or MetaCyc, so a group may be only a fragment of its pathway.

1. 3-hydroxyisobutyryl-CoA hydrolase, EC 3.1.2.4
   H2O + (S)-3-Hydroxyisobutyryl-CoA → CoA + H+ + 3-Hydroxy-2-methylpropanoate  (cytosol)

2. Acetolactate synthase, EC 2.2.1.6
   H+ + 2 Pyruvate → (S)-2-Acetolactate + CO2  (cytosol)
   Genes: WP_077702882.1 or (WP_073008515.1 and WP_077705681.1)

3. Ketol-acid reductoisomerase (2,3-dihydroxy-3-methylbutanoate), EC 1.1.1.86
   (R)-2,3-Dihydroxy-3-methylbutanoate + NADP+ ⇌ (S)-2-Acetolactate + H+ + NADPH  (cytosol)
   Genes: WP_077705678.1

4. Acyl CoA dehydrogenase  isobutyryl CoA, EC 1.3.99.2
   O2 + 2 Isobutyryl-CoA → 2 H2O + 2 2-Methylprop-2-enoyl-CoA  (cytosol)
   Genes: WP_077703790.1 or WP_077705075.1

5. Dihydroxy-acid dehydratase (2,3-dihydroxy-3-methylbutanoate), EC 4.2.1.9
   (R)-2,3-Dihydroxy-3-methylbutanoate → 3-Methyl-2-oxobutanoate + H2O  (cytosol)
   Genes: WP_077705684.1

6. 2-isopropylmalate synthase, EC 2.3.3.13
   3-Methyl-2-oxobutanoate + Acetyl-CoA + H2O → 3-Carboxy-3-hydroxy-4-methylpentanoate + CoA + H+  (cytosol)
   Genes: WP_077705675.1

7. 2-isopropylmalate hydratase, EC 4.2.1.33
   2-Isopropylmaleate + H2O ⇌ 3-Carboxy-3-hydroxy-4-methylpentanoate  (cytosol)
   Genes: WP_077705666.1 and WP_077705669.1

8. Valine dehydrogenase, EC 1.4.1.23, 1.4.1.9
   H2O + NAD+ + L-Valine ⇌ 3-Methyl-2-oxobutanoate + H+ + NADH + Ammonium  (cytosol)
   Genes: WP_077703595.1

9. Valine transaminase, EC 2.6.1.6
   2-Oxoglutarate + L-Valine ⇌ 3-Methyl-2-oxobutanoate + L-Glutamate  (cytosol)
   Genes: WP_077702923.1

10. Isoleucine transaminase, EC 2.6.1.42
   2-Oxoglutarate + L-Isoleucine ⇌ (S)-3-Methyl-2-oxopentanoate + L-Glutamate  (cytosol)
   Genes: WP_077702923.1

11. Leucine transaminase, EC 2.6.1.67
   2-Oxoglutarate + L-Leucine ⇌ 4-Methyl-2-oxopentanoate + L-Glutamate  (cytosol)
   Genes: WP_077702923.1

12. L leucine dehydrogenase, EC 1.4.1.9
   H2O + L-Leucine + NAD+ ⇌ 4-Methyl-2-oxopentanoate + H+ + NADH + Ammonium  (cytosol)
   Genes: WP_077703595.1

13. 3-isopropylmalate dehydrogenase, EC 1.1.1.85
   3-Carboxy-2-hydroxy-4-methylpentanoate + NAD+ → 3-Carboxy-4-methyl-2-oxopentanoate + H+ + NADH  (cytosol)
   Genes: WP_077705672.1

14. 2-Oxo-4-methyl-3-carboxypentanoate decarboxylation, EC 1.1.1.85
   3-Carboxy-4-methyl-2-oxopentanoate + H+ → 4-Methyl-2-oxopentanoate + CO2  (cytosol)
   Genes: none (spontaneous)

15. 3-isopropylmalate dehydratase, EC 4.2.1.33
   3-Carboxy-2-hydroxy-4-methylpentanoate ⇌ 2-Isopropylmaleate + H2O  (cytosol)
   Genes: WP_077705666.1 and WP_077705669.1

16. L-threonine deaminase, EC 4.3.1.19
   L-Threonine → 2-Oxobutanoate + Ammonium  (cytosol)
   Genes: WP_077705663.1

17. 2-aceto-2-hydroxybutanoate synthase, EC 2.2.1.6
   2-Oxobutanoate + H+ + Pyruvate → (S)-2-Aceto-2-hydroxybutanoate + CO2  (cytosol)
   Genes: WP_073008515.1 and WP_077705681.1

18. Ketol-acid reductoisomerase (2-Acetolactate), EC 1.1.1.86
   (S)-2-Aceto-2-hydroxybutanoate + H+ + NADPH ⇌ (R)-2,3-Dihydroxy-3-methylpentanoate + NADP+  (cytosol)
   Genes: WP_077705678.1

19. Dihydroxy-acid dehydratase (2,3-dihydroxy-3-methylpentanoate), EC 4.2.1.9
   (R)-2,3-Dihydroxy-3-methylpentanoate → (S)-3-Methyl-2-oxopentanoate + H2O  (cytosol)
   Genes: WP_077705684.1

Genes: WP_073008515.1, WP_077705681.1, WP_077702882.1, WP_077703790.1, WP_077705075.1, WP_077705684.1, WP_077702923.1, WP_077705672.1, WP_077705666.1, WP_077705669.1, WP_077705675.1, WP_077705678.1, WP_077703595.1, WP_077705663.1

Subsystem: Valine, leucine, and isoleucine metabolism